Path2Models BMID000000141097: alpha-Linolenic acid metabolism
Organism: Haloarcula marismortui (strain ATCC 43049 / DSM 3752 / JCM 8966 / VKM B-1809)
9 reactions and 13 genes.
The model assigns no subsystems; reactions are grouped by the KEGG pathway of their KEGG reaction, so a group may be only a fragment of its pathway. Arrows are two-way because the pipeline did not curate directions.

- CoA + OPC4-3-ketoacyl-CoA <=> acetyl-CoA(4-) + jasmonoyl-CoA in the intracellular. R07899 (EC 2.3.1.16), encoded by RR_RS08130 or MetaCyc_GJDH_3757_MONOMER or MetaCyc_GJDH_830_MONOMER.
- CoA + OPC6-3-ketoacyl-CoA <=> acetyl-CoA(4-) + OPC4-CoA in the intracellular. R07895 (EC 2.3.1.16), encoded by RR_RS08130 or MetaCyc_GJDH_3757_MONOMER or MetaCyc_GJDH_830_MONOMER.
- CoA + OPC8-3-ketoacyl-CoA <=> acetyl-CoA(4-) + OPC6-CoA in the intracellular. R07891 (EC 2.3.1.16), encoded by RR_RS08130 or MetaCyc_GJDH_3757_MONOMER or MetaCyc_GJDH_830_MONOMER.
- H(+) + NADH(2-) + OPC4-3-ketoacyl-CoA <=> OPC4-3-hydroxyacyl-CoA + NAD(+) in the intracellular. R07898 (EC 1.1.1.211, 1.1.1.35), encoded by MetaCyc_GJDH_3754_MONOMER or MetaCyc_GJDH_240_MONOMER or MetaCyc_GJDH_684_MONOMER or MetaCyc_GJDH_974_MONOMER or MetaCyc_GJDH_1790_MONOMER.
- H2O + OPC4-trans-2-enoyl-CoA <=> OPC4-3-hydroxyacyl-CoA in the intracellular. R07897 (EC 4.2.1.17, 4.2.1.74), encoded by MetaCyc_GJDH_3753_MONOMER or MetaCyc_GJDH_3768_MONOMER or MetaCyc_GJDH_740_MONOMER or MetaCyc_GJDH_1788_MONOMER or MetaCyc_GJDH_2243_MONOMER.
- H(+) + NADH(2-) + OPC6-3-ketoacyl-CoA <=> OPC6-3-hydroxyacyl-CoA + NAD(+) in the intracellular. R07894 (EC 1.1.1.211, 1.1.1.35), encoded by MetaCyc_GJDH_3754_MONOMER or MetaCyc_GJDH_240_MONOMER or MetaCyc_GJDH_684_MONOMER or MetaCyc_GJDH_974_MONOMER or MetaCyc_GJDH_1790_MONOMER.
- H2O + OPC6-trans-2-enoyl-CoA <=> OPC6-3-hydroxyacyl-CoA in the intracellular. R07893 (EC 4.2.1.17, 4.2.1.74), encoded by MetaCyc_GJDH_3753_MONOMER or MetaCyc_GJDH_3768_MONOMER or MetaCyc_GJDH_740_MONOMER or MetaCyc_GJDH_1788_MONOMER or MetaCyc_GJDH_2243_MONOMER.
- H(+) + NADH(2-) + OPC8-3-ketoacyl-CoA <=> OPC8-3-hydroxyacyl-CoA + NAD(+) in the intracellular. R07890 (EC 1.1.1.211, 1.1.1.35), encoded by MetaCyc_GJDH_3754_MONOMER or MetaCyc_GJDH_240_MONOMER or MetaCyc_GJDH_684_MONOMER or MetaCyc_GJDH_974_MONOMER or MetaCyc_GJDH_1790_MONOMER.
- H2O + OPC8-trans-2-enoyl-CoA <=> OPC8-3-hydroxyacyl-CoA in the intracellular. R07889 (EC 4.2.1.17, 4.2.1.74), encoded by MetaCyc_GJDH_3753_MONOMER or MetaCyc_GJDH_3768_MONOMER or MetaCyc_GJDH_740_MONOMER or MetaCyc_GJDH_1788_MONOMER or MetaCyc_GJDH_2243_MONOMER.

Genes: RR_RS08130, MetaCyc_GJDH_3757_MONOMER, MetaCyc_GJDH_830_MONOMER, MetaCyc_GJDH_3754_MONOMER, MetaCyc_GJDH_240_MONOMER, MetaCyc_GJDH_684_MONOMER, MetaCyc_GJDH_974_MONOMER, MetaCyc_GJDH_1790_MONOMER, MetaCyc_GJDH_3753_MONOMER, MetaCyc_GJDH_3768_MONOMER, MetaCyc_GJDH_740_MONOMER, MetaCyc_GJDH_1788_MONOMER, MetaCyc_GJDH_2243_MONOMER